DUMP biosynthesis in Anopheles coluzzii

Class: Pyrimidine metabolism. Proteins placed by automatic annotation (unreviewed entries).

Sub-pathway: dUMP from dCTP (dUTP route)
Step 2 of 2: dUTP diphosphatase (EC 3.6.1.23). Genes: ACON010159 (A0A6E8VZP8)
  dUTP + H2O = dUMP + diphosphate + H(+) [RHEA:10248]
